Cellular respiration > oxidative phosphorylation > NADH dehydrogenase complex > assembly
Glycine max, MapMan bin assignment (MapMan store resource 533)

Identifier: 2.4.1.5
Parent bin: Cellular respiration > oxidative phosphorylation > NADH dehydrogenase complex
Child terms with annotated genes: Cellular respiration > oxidative phosphorylation > NADH dehydrogenase complex > assembly > assembly factor (CIAF1) (2); Cellular respiration > oxidative phosphorylation > NADH dehydrogenase complex > assembly > assembly factor (NDUFAF1) (2); Cellular respiration > oxidative phosphorylation > NADH dehydrogenase complex > assembly > assembly factor (NDUFAF2) (2); Cellular respiration > oxidative phosphorylation > NADH dehydrogenase complex > assembly > assembly factor (NDUFAF3) (1); Cellular respiration > oxidative phosphorylation > NADH dehydrogenase complex > assembly > assembly factor (NDUFAF4) (2); Cellular respiration > oxidative phosphorylation > NADH dehydrogenase complex > assembly > assembly factor (NDUFAF5) (3); Cellular respiration > oxidative phosphorylation > NADH dehydrogenase complex > assembly > assembly factor (NDUFAF6) (1); Cellular respiration > oxidative phosphorylation > NADH dehydrogenase complex > assembly > assembly factor (NDUFAF7) (1)

Cellular respiration > oxidative phosphorylation > NADH dehydrogenase complex > assembly > assembly factor (CIAF1) (2):
- LOC100781648 (uncharacterized LOC100781648)
- LOC100799479 (uncharacterized LOC100799479)

Cellular respiration > oxidative phosphorylation > NADH dehydrogenase complex > assembly > assembly factor (NDUFAF1) (2):
LOC100527833, LOC100793839

Cellular respiration > oxidative phosphorylation > NADH dehydrogenase complex > assembly > assembly factor (NDUFAF2) (2):
- LOC100789832 (NADH dehydrogenase [ubiquinone] 1 alpha subcomplex assembly factor 2)
- LOC100786583 (NDUFA12 domain-containing protein)

Cellular respiration > oxidative phosphorylation > NADH dehydrogenase complex > assembly > assembly factor (NDUFAF3) (1):
- LOC100816956 (uncharacterized LOC100816956)

Cellular respiration > oxidative phosphorylation > NADH dehydrogenase complex > assembly > assembly factor (NDUFAF4) (2):
- LOC100527797 (uncharacterized LOC100527797)
- LOC100806944 (uncharacterized LOC100806944)

Cellular respiration > oxidative phosphorylation > NADH dehydrogenase complex > assembly > assembly factor (NDUFAF5) (3):
- glyma.04g256000
- LOC100785627 (putative methyltransferase At1g22800, mitochondrial)
- LOC100798873 (putative methyltransferase At1g22800, mitochondrial)

Cellular respiration > oxidative phosphorylation > NADH dehydrogenase complex > assembly > assembly factor (NDUFAF6) (1):
LOC100796423

Cellular respiration > oxidative phosphorylation > NADH dehydrogenase complex > assembly > assembly factor (NDUFAF7) (1):
LOC100779358
